Hydrogen sulfide biosynthesis in Thermoleophilum album

Class: Sulfur metabolism. Proteins placed by automatic annotation (unreviewed entries).

Sub-pathway: sulfite from sulfate
Step 2 of 3: adenylyl-sulfate kinase (EC 2.7.1.25). Genes: cysC (SAMN02745716_0816, A0A1H6FL32)
  adenosine 5'-phosphosulfate + ATP = 3'-phosphoadenylyl sulfate + ADP + H(+) [RHEA:24152]
